Uterine natural killer cells and progesterone, estrogen, and chorionic gonadotropin
Organism: Sus scrofa. WikiPathways WP5569.
This pathway was inferred from Homo sapiens pathway WP5569.gpml (WP5569_r140808) with a 88.0% conversion rate.
Classified as: natural killer cell; cytokine mediated signaling pathway; Jak-Stat signaling pathway; immune response pathway; immune system disease; extravillous trophoblast; endothelial cell; chemokine mediated signaling pathway; integrin mediated signaling pathway

Immunometabolism at maternal-fetal interface: interactions between the hormones progesterone (P4), estrogen (estradiol, E2), and human chorionic gonadotropin (hCG) and uterine natural killer cells (uNK). This model represents the secretory phase of the menstrual cycle and first trimester period of pregnancy for these interactions.

How the pathway is wired:
- IL15 [endometrial stromal cell] stimulates Nk cell proliferation and differentiation (PMID 34681751)
- Nk-cell -> Nk-cell (PMID 36681283, 16107277)
- Progesterone stimulates SELL (PMID 36681283, 16107277)
- SELL binds ITGA4 [lymph node] (PMID 36681283, 16107277)
- ITGA4 [lymph node] stimulates (CX3CL1, CCL3, CCL8, CCL4, CCL2, CCL7, CCL5, CXCL8) (PMID 16136782, 16107277)
- (CX3CL1, CCL3, CCL8, CCL4, CCL2, CCL7, CCL5, CXCL8) stimulates Nk cell chemotaxis into endometrium (PMID 16136782)
- PGR [endometrial stromal cell] stimulates (CX3CL1, CXCL10, CXCL8, CCL2) (PMID 34426671)
- PGR [endometrial stromal cell] stimulates IL15 [endometrial stromal cell] (PMID 34681751)
- PGR [endometrial stromal cell] stimulates CXCL12 [extracellular region]
- (CX3CL1, CXCL10, CXCL8, CCL2) stimulates Local uNk cell proliferation & differentiation (PMID 34426671)
- IL15 [endometrial stromal cell] stimulates Local uNk cell proliferation & differentiation
- IL15 [endometrial stromal cell] binds γc (IL2RG):IL2RB:IL15RA complex (PMID 34681751)
- γc (IL2RG):IL2RB:IL15RA complex stimulates GAB3 [uNk-cell] (PMID 34681751)
- GAB3 [uNk-cell] stimulates (MAPK11, MAPK3, MAP2K4) (PMID 34681751)
- (MAPK11, MAPK3, MAP2K4) stimulates Anti-inflammatory (PMID 34681751)
- CXCL12 [extracellular region] stimulates Local uNk cell proliferation & differentiation (PMID 25820695)
- CXCL12 [extracellular region] binds CXCR4 [uNk-cell] (PMID 25820695)
- Progesterone stimulates (IL15, CXCL10, CXCL8, IL6, CXCL11) (PMID 34681751, 36681283, 39603954, 16136782, 18396783, 34512661)
- Progesterone binds PGR (PMID 34681751, 12620484)
- Progesterone binds NR3C1 [uNk-cell] (PMID 22380541, 28874155, 34512661)
- Progesterone stimulates HLA-G (PMID 25870595, 30619262, 34512661)
- Progesterone stimulates PIBF1 (PMID 30619262)
- (IL15, CXCL10, CXCL8, IL6, CXCL11) stimulates Trophoblast invasion (PMID 36681283, 39603954, 34681751, 16136782, 34512661)
- PGR stimulates VEGFA [endometrial stromal cell]
- VEGFA [endometrial stromal cell] stimulates Angiogenesis & uNK cell homing
- NR3C1 [uNk-cell] -| (IFNG, CD69) (PMID 22380541, 28874155)
- (IFNG, CD69) stimulates Anti-inflammatory
- HLA-G binds KIR2DL4 (KIR2DL1) (PMID 25870595, 34512661)
- KIR2DL4 (KIR2DL1) stimulates (IL6, CXCL8, TNF) (PMID 25870595)
- (IL6, CXCL8, TNF) stimulates Spiral artery remodeling (PMID 25870595)
- PIBF1 stimulates (IL3, IL10, IL4) (PMID 30619262)
- SELL [Nk-cell] binds VCAM1 (PMID 16136782)
- SELL [Nk-cell] binds ITGA4 (PMID 16136782, 16107277)
- SELL [Nk-cell] binds MADCAM1 (PMID 16136782)
- Estrogen binds ESR2 (PMID 25820695)
- ESR2 stimulates CXCR4 [uNk-cell] (PMID 25820695)
- ESR2 stimulates CCL2 [uNk-cell] (PMID 25820695, 34512661)
- CCL2 [uNk-cell] stimulates VEGFA [endometrial stromal cell] (PMID 25820695)
- JAK3:JAK1:γc (IL2RG):IL2RB:IL15RA complex catalyses (STAT5A, STAT5B) (PMID 33815365)
- (STAT5A, STAT5B) stimulates (BCL2, MCL1, VEGFA) (PMID 33815365)
- JAK1 [uNk-cell] binds IL15RA [uNk-cell] (PMID 33815365)
- JAK1 [uNk-cell] binds IL2RB [uNk-cell] (PMID 33815365)
- Estradiol binds ESR2 [endometrial stromal cell] (PMID 15557169)
- ESR2 [endometrial stromal cell] stimulates (CXCL11, CXCL10) (PMID 15557169)
- (CXCL11, CXCL10) binds CXCR3 (PMID 15557169)
- CXCR3 stimulates Nk cell chemotaxis into endometrium (PMID 15557169, 16107277)
- JAK3 [uNk-cell] binds γc (IL2RG) [uNk-cell] (PMID 33815365)
- Progesterone binds PGR [endometrial stromal cell] (PMID 15557169)
- PGR [endometrial stromal cell] stimulates (CXCL11, CXCL10) (PMID 15557169, 16136782)
- extracellular region stimulates Anti-inflammatory (PMID 30619262)
- VEGFA [extracellular region] stimulates Spiral artery remodeling
- Progesterone binds PGR [endometrial stromal cell] (PMID 34681751)
- NCR1 [uNk-cell] stimulates Unknown hormone interaction
- NKp30 (NCR3) [uNk-cell] stimulates Unknown hormone interaction
- NKp44 (NCR2) [uNk-cell] stimulates Unknown hormone interaction
- hCG binds MRC1 [uNk-cell] (PMID 31921157)
- MRC1 [uNk-cell] stimulates (ANGPT1, ANGPT2, VEGFA) (PMID 31921157)
- (ANGPT1, ANGPT2, VEGFA) stimulates Spiral artery remodeling (PMID 31921157)
- Nk-cell -> eNk-cell (PMID 35720413)
- Nk-cell -> uNk1-cell (PMID 35720413)
- Nk-cell -> uNk2-cell (PMID 35720413)
- Nk-cell -> uNK3-cell (PMID 35720413)

Also drawn, without a connecting line: GATA2 [endometrial stromal cell]

Members (50): BCL2, MAPK11, CX3CL1, CXCL12, CCL3, CCL8, MAPK3, GAB3, JAK3, STAT5A, CCL4, MAP2K4, ANGPT1, JAK1, ANGPT2, CXCR4, MRC1, KIR2DL1, CXCL10, CXCL8, VEGFA, ESR2, CCL2, IL3, IL6, IL15, CXCL11, PGR, NCR3, NR3C1, NCR2, NCR1, IFNG, CD69, ITGA4, CCL5, SELL, CXCR3, GATA2, TNF, PIBF1, IL10, IL4, STAT5B, MCL1, IL2RG, IL2RB, IL15RA, MADCAM1, VCAM1

Compounds: Estradiol, Progesterone, Estrogen, hCG

Diagram labels: First trimester period (decidualization); Nk-cell; Circulating peripheral Nk-cells; Endometrium; Blastocyst; Lymph node; Nk cell chemotaxis into endometrium; Endothelial cell; EVT; EVT cells; Endometrial cell; Endometrial stromal cell; RECRUITMENT; Transmigration of Nk-cell; MIGRATION; Cell survival; uNk-cell; Nucleus; PROLIFERATION; DIFFERENTIATION; Main subgroup of uNk-cell (55%)
Notes on components:
- NR3C1: Glucocorticoid receptor
References:
- Guo W et al. (2012) Glucocorticoid receptor mediates the effect of progesterone on uterine natural killer cells. Am J Reprod Immunol. PMID 22380541
- Gibson DA et al. (2015) Estrogen-dependent regulation of human uterine natural killer cells promotes vascular remodelling via secretion of CCL2. Hum Reprod. PMID 25820695
- Zhang X et al. (2021) Role of Decidual Natural Killer Cells in Human Pregnancy and Related Pregnancy Complications. Front Immunol. PMID 34512661
- Qu X et al. (2008) Osteopontin expression in human decidua is associated with decidual natural killer cells recruitment and regulated by progesterone. In Vivo. PMID 18396783
- Gong H et al. (2017) The regulation of ovary and conceptus on the uterine natural killer cells during early pregnancy. Reprod Biol Endocrinol. PMID 28874155
- Zhou J et al. (2025) Cytokine modulation and immunoregulation of uterine NK cells in pregnancy disorders. Cytokine Growth Factor Rev. PMID 39603954
- van den Heuvel MJ et al. (2005) Trafficking of circulating pro-NK cells to the decidualizing uterus: regulatory mechanisms in the mouse and human. Immunol Invest. PMID 16136782
- Motomura K et al. (2023) The effects of progesterone on immune cellular function at the maternal-fetal interface and in maternal circulation. J Steroid Biochem Mol Biol. PMID 36681283
- Wang X et al. (2021) Transcription Factors Associated With IL-15 Cytokine Signaling During NK Cell Development. Front Immunol. PMID 33815365
- Schumacher A et al. (2019) Human Chorionic Gonadotropin-Mediated Immune Responses That Facilitate Embryo Implantation and Placentation. Front Immunol. PMID 31921157
- Gordon SM (2021) Interleukin-15 in Outcomes of Pregnancy. Int J Mol Sci. PMID 34681751
- Sentman CL et al. (2004) Recruitment of uterine NK cells: induction of CXC chemokine ligands 10 and 11 in human endometrium by estradiol and progesterone. J Immunol. PMID 15557169
- Xie M et al. (2022) Uterine Natural Killer Cells: A Rising Star in Human Pregnancy Regulation. Front Immunol. PMID 35720413
- Kitaya K et al. (2003) Effect of female sex steroids on human endometrial CD16neg CD56bright natural killer cells. Fertil Steril. PMID 12620484
- van den Heuvel M et al. . PMID 16107277
- Szekeres-Bartho J et al. (2018) The Role of Extracellular Vesicles and PIBF in Embryo-Maternal Immune-Interactions. Front Immunol. PMID 30619262
- Wang F et al. (2021) Biology and pathology of the uterine microenvironment and its natural killer cells. Cell Mol Immunol. PMID 34426671
- Gregori S et al. (2015) HLA-G Orchestrates the Early Interaction of Human Trophoblasts with the Maternal Niche. Front Immunol. PMID 25870595